A KEGG organism pathway
Organism: Saccharothrix sp. 6-C (Prokaryotes > Bacteria > Actinomycetota > Saccharothrix)
Projected from a reference pathway through KEGG orthologs, so not all of it need apply to this organism.
Only part of this genome's gene assignments is listed here.

[Reactions]
- Phenylacetyl-CoA => 2-(1,2-Epoxy-1,2-dihydrophenyl)acetyl-CoA. Phenylacetyl-CoA + Oxygen + NADPH + H+ <=> 2-(1,2-Epoxy-1,2-dihydrophenyl)acetyl-CoA + H2O + NADP+ (R09838, EC 1.14.13.149). Catalysed by ring-1,2-phenylacetyl-CoA epoxidase subunit PaaA: paaA (IOD16_34260); ring-1,2-phenylacetyl-CoA epoxidase subunit PaaB: paaB (IOD16_34255); ring-1,2-phenylacetyl-CoA epoxidase subunit PaaC: paaC (IOD16_34250); ring-1,2-phenylacetyl-CoA epoxidase subunit PaaD: paaJ (IOD16_34245); ring-1,2-phenylacetyl-CoA epoxidase subunit PaaE: paaK (IOD16_34240).
- 2-Oxepin-2(3H)-ylideneacetyl-CoA => 3-Oxo-5,6-dehydrosuberyl-CoA semialdehyde. 2-Oxepin-2(3H)-ylideneacetyl-CoA + H2O <=> 3-Oxo-5,6-dehydrosuberyl-CoA semialdehyde (R09836, EC 3.3.2.12). Catalysed by oxepin-CoA hydrolase / 3-oxo-5,6-dehydrosuberyl-CoA semialdehyde dehydrogenase: paaZ (IOD16_25975).
- 3-Oxo-5,6-dehydrosuberyl-CoA semialdehyde => 3-Oxo-5,6-dehydrosuberyl-CoA. 3-Oxo-5,6-dehydrosuberyl-CoA semialdehyde + NADP+ + H2O <=> 3-Oxo-5,6-dehydrosuberyl-CoA + NADPH + H+ (R09820, EC 1.2.1.91). Catalysed by oxepin-CoA hydrolase / 3-oxo-5,6-dehydrosuberyl-CoA semialdehyde dehydrogenase: paaZ.
- Phenylacetyl-CoA => Phenylacetic acid. Phenylacetyl-CoA + H2O <=> Phenylacetic acid + CoA (R09840, EC 3.1.2.-). Catalysed by acyl-CoA thioesterase: paaI (IOD16_30100).
- L-Phenylalanine => 2-Phenylacetamide. L-Phenylalanine + Oxygen <=> 2-Phenylacetamide + CO2 (R00698, EC 1.11.1.21). Catalysed by catalase-peroxidase: katG (IOD16_06985).

Name of this pathway: Phenylalanine metabolism - Saccharothrix sp. 6-C
KEGG pathway sacx00360
Class: Metabolism > Amino acid metabolism
